Lipid metabolism > sphingolipid biosynthesis > sphingoid long-chain base kinase
Gossypium hirsutum, MapMan bin assignment (PLAZA 5.0)

Identifier: 5.4.8
Parent bin: Lipid metabolism > sphingolipid biosynthesis

Genes assigned to this bin (6):
Gohir.A12G011300 Gohir.D13G058925 Gohir.A04G110200 Gohir.D04G150400 Gohir.D12G011700 Gohir.D12G011780
